One subsystem of EMBL GEMs Prevotella oryzae DSM 17970, a genome-scale metabolic model of Prevotella oryzae DSM 17970: 14 reactions and 5 genes.
The model file names no subsystems; reactions are grouped by the subsystem or pathway that their identifiers have in BiGG, VMH, KEGG or MetaCyc, so a group may be only a fragment of its pathway.

reaction | equation | compartment | EC | gene rule | PMID
3-methylbutanoic acid transport via diffusion (extracellular to periplasm) | 3-Methylbutanoic acid [extracellular space] <-> 3-Methylbutanoic acid [periplasm] | several | - | WP_036878745.1 | -
Arsenate transporter (extracellular to periplasm) | Arsenate [extracellular space] <-> Arsenate [periplasm] | several | - | WP_036878745.1 | -
Fe-enterobactin transport via ton system (extracellular) | Fe-enterobactin [extracellular space] + H+ [periplasm] -> H+ [cytosol] + Fe-enterobactin [periplasm] | several | - | - | -
Guanine transport via diffusion (extracellular to periplasm) | Guanine [extracellular space] <-> Guanine [periplasm] | several | - | WP_036878745.1 | -
Hexadecanoate transport via facilitated irreversible diffusion (extracellular to periplasm) | Hexadecanoate (n-C16:0) [extracellular space] -> Hexadecanoate (n-C16:0) [periplasm] | several | - | - | -
Inosine transport via diffusion (extracellular to periplasm) | Inosine [extracellular space] <-> Inosine [periplasm] | several | - | - | -
KDO(2)-lipid IV A transport via vector (periplasm to extracellular) | KDO(2)-lipid IV(A) [periplasm] -> KDO(2)-lipid IV(A) [extracellular space] | several | - | - | -
Oxalate:Formate antiporter (extracellular to periplasm) | Oxalate [extracellular space] <-> Oxalate [periplasm] | several | - | WP_036878745.1 | -
Salmochelin S4 Fe III transport via ton system extracellular | H+ [periplasm] + Salmochelin-S4-Fe-III [extracellular space] -> H+ [cytosol] + Salmochelin-S4-Fe-III [periplasm] | several | - | - | -
Toluene  outer membrane porin transport | Toluene [extracellular space] <-> Toluene [periplasm] | several | - | WP_036878745.1 | -
Novobiocin transport via diffusion (extracellular to periplasm) | Novobiocin [extracellular space] <-> Novobiocin [periplasm] | several | - | none (spontaneous) | -
Novobiocin transport via TolC system | H+ [periplasm] + Novobiocin [periplasm] -> H+ [cytosol] + Novobiocin [extracellular space] | several | - | (WP_036876331.1 and WP_036878408.1 and WP_051508900.1) or (WP_036878408.1 and WP_051508900.1 and WP_051509043.1) | -
Rifampin transport via diffusion (extracellular to periplasm) | Rifampin [extracellular space] <-> Rifampin [periplasm] | several | - | none (spontaneous) | -
Rifampin transport via TolC system | H+ [periplasm] + Rifampin [periplasm] -> H+ [cytosol] + Rifampin [extracellular space] | several | - | (WP_036876331.1 and WP_036878408.1 and WP_051508900.1) or (WP_036878408.1 and WP_051508900.1 and WP_051509043.1) | -

Genes: WP_036878745.1, WP_036876331.1, WP_036878408.1, WP_051508900.1, WP_051509043.1

Subsystem: Transport, Outer Membrane